Organism: Mus musculus (translated from human by orthology)

Regulation collected from pathway and interaction resources:
- Creb1 (Cyclic AMP-responsive element-binding protein 1) activates [this gene product] [SPIKE; PMID 20864035]
- Tp53 (Cellular tumor antigen p53) activates [this gene product] [SPIKE, Wang; PMID 18431400]
- Ar (Androgen receptor) regulates transcription of [this gene product] [HTRIdb; PMID 20610535]
- Tp53 (Cellular tumor antigen p53) induces transcription of [this gene product] [DoRothEA-reviews, GEREDB, DoRothEA confidence A; PMID 12853982]
- Binding partners, no direction known: Ube2l3 [HPRD, Lit-BM-17, SPIKE; PMID 16427630, 19549727]; Ube2l6 [DOMINO, HINT, HPRD, IntAct, Lit-BM-17, SPIKE; PMID 16427630, 19549727, 19690564]

Target: Rnf144b
Identifier: Q8BKD6
Protein name: E3 ubiquitin-protein ligase RNF144B